Organism: Methanosphaerula palustris E1-9c. Proteins placed by automatic annotation (unreviewed entries).

Sub-pathway: (R,R)-butane-2,3-diol from pyruvate
Step 2 of 3: acetolactate decarboxylase (EC 4.1.1.5). Genes: Mpal_1761 (B8GJZ7)
  (2S)-2-acetolactate + H(+) = (R)-acetoin + CO2 [RHEA:21580]

Pathway: (R,R)-butane-2,3-diol biosynthesis (polyol metabolism) in Methanosphaerula palustris E1-9c.
